A KEGG organism pathway
Organism: Syntrophotalea acetylenivorans (Prokaryotes > Bacteria > Thermodesulfobacteriota > Syntrophotalea)
Derived from the reference map by orthology, which does not show that the pathway is active here.

Reactions:
* 1-Hydroxymethylnaphthalene => 1-Naphthaldehyde. 1-Hydroxymethylnaphthalene + NAD+ <=> 1-Naphthaldehyde + NADH + H+ (R06917, EC 1.1.1.1). Catalysed by acetaldehyde dehydrogenase / alcohol dehydrogenase: A7E78_00085, A7E78_06310, A7E78_10920, A7E78_09575; alcohol dehydrogenase: A7E78_10830, A7E78_10835.
* (2-Naphthyl)methanol => 2-Naphthaldehyde. (2-Naphthyl)methanol + NAD+ <=> 2-Naphthaldehyde + NADH + H+ (R06927, EC 1.1.1.1). Catalysed by acetaldehyde dehydrogenase / alcohol dehydrogenase: A7E78_00085, A7E78_06310, A7E78_10920, A7E78_09575; alcohol dehydrogenase: A7E78_10830, A7E78_10835.

The pathway described above: Naphthalene degradation - Syntrophotalea acetylenivorans
KEGG pathway pef00626
Class: Metabolism > Xenobiotics biodegradation and metabolism
